S-adenosylmethioninamine biosynthesis in Candidatus Manganitrophus noduliformans

Class: Amine and polyamine biosynthesis. Proteins placed by automatic annotation (unreviewed entries).

Sub-pathway: S-adenosylmethioninamine from S-adenosyl-L-methionine
Step 1 of 1: adenosylmethionine decarboxylase (EC 4.1.1.50). Genes: speH (MNODULE_01575, A0A7X6I9I0)
  S-adenosyl-L-methionine + H(+) = S-adenosyl 3-(methylsulfanyl)propylamine + CO2 [RHEA:15981]
